Selenocompound metabolism - Eggerthella sp. YY7918
KEGG pathway eyy00450
Organism: Eggerthella sp. YY7918 (Prokaryotes > Bacteria > Actinomycetota > Eggerthella)
Genes are placed on KEGG's reference pathway by orthology. The organism may not use every step.
Class: Metabolism > Metabolism of other amino acids

[Reactions]
* Hydrogen selenide => Selenophosphoric acid. ATP + Hydrogen selenide + H2O <=> AMP + Selenophosphoric acid + Orthophosphate (R03595, EC 2.7.9.3). Catalysed by selenide, water dikinase: SelD (EGYY_13660).
* L-Seryl-tRNA(Sec) + Selenophosphoric acid => L-Selenocysteinyl-tRNA(Sec). L-Seryl-tRNA(Sec) + Selenophosphoric acid <=> L-Selenocysteinyl-tRNA(Sec) + Orthophosphate (R08219, EC 2.9.1.1). Catalysed by L-seryl-tRNA(Ser) seleniumtransferase: SelA (EGYY_13610).
* Selenohomocysteine => L-Selenomethionine. Selenohomocysteine + 5-Methyltetrahydropteroyltri-L-glutamate <=> L-Selenomethionine + Tetrahydropteroyltri-L-glutamate (R09365, EC 2.1.1.13). Catalysed by 5-methyltetrahydrofolate--homocysteine methyltransferase: MetH (EGYY_28030).
* L-Selenomethionine => Selenomethionyl-tRNA(Met). ATP + L-Selenomethionine + tRNA(Met) <=> AMP + Diphosphate + Selenomethionyl-tRNA(Met) (R04773, EC 6.1.1.10). Catalysed by methionyl-tRNA synthetase: MetG (EGYY_05290), MetG (EGYY_19970).
* Selenate => Selenite. Selenite + H2O + Ferricytochrome c <=> Selenate + Ferrocytochrome c (R07229, EC 1.97.1.9). Catalysed by Tat-targeted selenate reductase subunit YnfE: EGYY_24720.
* Selenite => Hydrogen selenide. Hydrogen selenide + 3 NADP+ + 3 H2O <=> Selenite + 3 NADPH + 5 H+ (R03596, EC 1.8.1.9). Catalysed by thioredoxin reductase (NADPH): EGYY_18500.
* Methylselenic acid => Methaneselenol. 2 NADPH + 2 H+ + Methylselenic acid <=> 2 NADP+ + 2 H2O + Methaneselenol (R09372, EC 1.8.1.9). Catalysed by thioredoxin reductase (NADPH): EGYY_18500.

[Compounds on the reference map, across all species]
Protein; L-Alanine; Hydrogen selenide; Dimethyl selenide; Selenophosphoric acid; L-Selenomethionine; Selenomethionyl-tRNA(Met); Selenite; Adenylyl selenate; L-Selenocysteine; Se-Methyl-L-selenocysteine; Se-Methylselenomethionine; gamma-Glutamyl-Se-methylselenocysteine; Selenate; Selenohomocysteine; L-Selenocystathionine; Methaneselenol; L-Seryl-tRNA(Sec); L-Selenocysteinyl-tRNA(Sec); O-Phosphoseryl-tRNA(Sec); Selenodiglutathione; Glutathioselenol; Trimethylselenonium; 1-Methylseleno-N-acetyl-D-galactosamine; Methylselenic acid; Methylselenopyruvate; Methylselenocysteine Se-oxide
